Phospholipid metabolism in Pseudoduganella violacea

Class: Lipid metabolism. Proteins placed by automatic annotation (unreviewed entries).

Member: acyl phosphate:glycerol-3-phosphate acyltransferase (EC 2.3.1.275). Genes: plsY (FHS03_003510, A0A7W5FVQ0)
  an acyl phosphate + sn-glycerol 3-phosphate = a 1-acyl-sn-glycero-3-phosphate + phosphate [RHEA:34075]
Member: phosphate acyltransferase (EC 2.3.1.274). Genes: plsX (FHS03_004740, A0A7W5BEE1)
  a fatty acyl-[ACP] + phosphate = an acyl phosphate + holo-[ACP] [RHEA:42292]
